Pentose phosphate pathway in Streptomyces specialis type strain GW41 1564
Subsystem of EMBL GEMs Streptomyces specialis type strain GW41 1564, a genome-scale metabolic model of Streptomyces specialis type strain GW41 1564. It holds 8 reactions and 8 genes.
The model file names no subsystems; reactions are grouped by the subsystem or pathway that their identifiers have in BiGG, VMH, KEGG or MetaCyc, so a group may be only a fragment of its pathway.

1. Glucose 6-phosphate dehydrogenase, EC 1.1.1.49
   D-Glucose 6-phosphate + Nicotinamide adenine dinucleotide phosphate <-> 6-phospho-D-glucono-1,5-lactone + H+ + Nicotinamide adenine dinucleotide phosphate - reduced  (cytosol)
   Genes: WP_059009315.1

2. 6-phosphogluconolactonase, EC 3.1.1.31
   6-phospho-D-glucono-1,5-lactone + H2O -> 6-Phospho-D-gluconate + H+  (cytosol)
   Genes: WP_059009312.1

3. Phosphogluconate dehydrogenase, EC 1.1.1.44
   6-Phospho-D-gluconate + Nicotinamide adenine dinucleotide phosphate -> CO2 + Nicotinamide adenine dinucleotide phosphate - reduced + D-Ribulose 5-phosphate  (cytosol)
   Genes: WP_059010109.1

4. Ribulose 5-phosphate 3-epimerase, EC 5.1.3.1
   D-Ribulose 5-phosphate <-> D-Xylulose 5-phosphate  (cytosol)
   Genes: WP_059008412.1

5. Transketolase, EC 2.2.1.1
   Alpha-D-Ribose 5-phosphate + D-Xylulose 5-phosphate <-> Glyceraldehyde 3-phosphate + Sedoheptulose 7-phosphate  (cytosol)
   Genes: WP_059005965.1 or WP_059009320.1

6. Transaldolase, EC 2.2.1.2
   Glyceraldehyde 3-phosphate + Sedoheptulose 7-phosphate <-> D-Erythrose 4-phosphate + D-Fructose 6-phosphate  (cytosol)
   Genes: WP_059009318.1

7. Transketolase, EC 2.2.1.1
   D-Erythrose 4-phosphate + D-Xylulose 5-phosphate <-> D-Fructose 6-phosphate + Glyceraldehyde 3-phosphate  (cytosol)
   Genes: WP_059005965.1 or WP_059009320.1

8. Ribose-5-phosphate isomerase, EC 5.3.1.6
   Alpha-D-Ribose 5-phosphate <-> D-Ribulose 5-phosphate  (cytosol)
   Genes: WP_059013359.1

Genes: WP_059009315.1, WP_059010109.1, WP_059009312.1, WP_059008412.1, WP_059013359.1, WP_059009318.1, WP_059005965.1, WP_059009320.1